Organism: Psychroflexus aurantiacus. Proteins placed by automatic annotation (unreviewed entries).

Sub-pathway: glycine from L-threonine
Step 2 of 2: glycine C-acetyltransferase (EC 2.3.1.29). Genes: kbl (G3567_01805, A0A6B3R0H3)
  glycine + acetyl-CoA = (2S)-2-amino-3-oxobutanoate + CoA [RHEA:20736]

Pathway: L-threonine degradation via oxydo-reductase pathway (amino-acid degradation) in Psychroflexus aurantiacus.
